L-threonine biosynthesis in Coleophoma cylindrospora

Class: Amino-acid biosynthesis. Proteins placed by automatic annotation (unreviewed entries).

Sub-pathway: L-threonine from L-aspartate
Step 2 of 5: aspartate-semialdehyde dehydrogenase (EC 1.2.1.11). Genes: BP6252_05479 (A0A3D8RTX7)
  L-aspartate 4-semialdehyde + phosphate + NADP(+) = 4-phospho-L-aspartate + NADPH + H(+) [RHEA:24284]
Step 3 of 5: homoserine dehydrogenase (EC 1.1.1.3). Genes: BP6252_09803 (A0A3D8QWU4)
  L-homoserine + NADP(+) = L-aspartate 4-semialdehyde + NADPH + H(+) [RHEA:15761]
Step 4 of 5: homoserine kinase (EC 2.7.1.39). Genes: BP6252_01448 (A0A3D8SSY6)
  L-homoserine + ATP = O-phospho-L-homoserine + ADP + H(+) [RHEA:13985]
Step 5 of 5: threonine synthase (EC 4.2.3.1). Genes: BP6252_09638 (A0A3D8QVY3)
  O-phospho-L-homoserine + H2O = L-threonine + phosphate [RHEA:10840]
